MapMan bin: External stimuli response > pathogen > defense mechanisms > systemic acquired resistance (SAR) > regulatory protein (CBP60/SARD)
Species: Brassica rapa
Database: MapMan bin assignment (PLAZA 5.0)
Identifier: 26.9.3.1.4
Parent bin: External stimuli response > pathogen > defense mechanisms > systemic acquired resistance (SAR)

Genes assigned to this bin (15):
BraA07t30606Z BraA09t38282Z BraA01t01662Z BraA09t36202Z BraA07t31514Z BraA03t12146Z BraA06t25882Z BraA04t17470Z BraA06t26240Z BraA02t05907Z BraA09t36851Z BraA02t08866Z BraA10t43577Z BraA06t26634Z BraA01t00667Z
